A KEGG organism pathway
Organism: Tatumella ptyseos (Prokaryotes > Bacteria > Enterobacteria > Tatumella)
Projected from a reference pathway through KEGG orthologs, so not all of it need apply to this organism.

[Reactions]
* Succinate + Quinone => Fumarate + Hydroquinone. Quinone + Succinate <=> Hydroquinone + Fumarate (R02164, EC 1.3.5.1). Catalysed by succinate dehydrogenase flavoprotein subunit: sdhA (NCTC11468_01211); succinate dehydrogenase iron-sulfur subunit: sdhB (NCTC11468_01212); succinate dehydrogenase cytochrome b subunit: sdhC (NCTC11468_01209); succinate dehydrogenase membrane anchor subunit: sdhD (NCTC11468_01210).
* Ubiquinone + NADH + H+ => Ubiquinol + NAD+. Ubiquinone + NADH + H+ + 4 H+ <=> Ubiquinol + NAD+ + 4 H+ (R11945, EC 7.1.1.2). Catalysed by NADH-quinone oxidoreductase subunit A: ndhC (NCTC11468_02508); NADH-quinone oxidoreductase subunit B: nuoB_1 (NCTC11468_02506), nuoB_2 (NCTC11468_02507); NADH-quinone oxidoreductase subunit E: nuoE (NCTC11468_02503); NADH-quinone oxidoreductase subunit F: nuoF (NCTC11468_02502); NADH-quinone oxidoreductase subunit G: nuoG (NCTC11468_02501); NADH-quinone oxidoreductase subunit H: nuoH (NCTC11468_02500); NADH-quinone oxidoreductase subunit I: nuoI (NCTC11468_02499); NADH-quinone oxidoreductase subunit J: nuoJ (NCTC11468_02498); NADH-quinone oxidoreductase subunit K: nuoK (NCTC11468_02497); NADH-quinone oxidoreductase subunit L: nuoL (NCTC11468_02496); NADH-quinone oxidoreductase subunit M: nuoM (NCTC11468_02495); NADH-quinone oxidoreductase subunit N: nuoN (NCTC11468_02494); NADH-quinone oxidoreductase subunit C/D: nuoC_1 (NCTC11468_02504).

[Other genes on the map]
* ndh (NCTC11468_01518): NADH dehydrogenase [K03885; EC 1.6.5.9]
* cyoE (NCTC11468_01051): Protoheme IX farnesyltransferase [K02257; EC 2.5.1.141]
* cyoD (NCTC11468_01052): Cytochrome o ubiquinol oxidase protein CyoD [K02300]
* cyoC (NCTC11468_01053): Cytochrome o ubiquinol oxidase subunit 3 [K02299]
* cyoB (NCTC11468_01054): Ubiquinol oxidase subunit 1 [K02298; EC 7.1.1.3]
* cyoA (NCTC11468_01055): Ubiquinol oxidase subunit 2 precursor [K02297; EC 7.1.1.3]
* cydA_2 (NCTC11468_01219): Cytochrome d ubiquinol oxidase subunit 1 [K00425; EC 7.1.1.7]
* cydA_3 (NCTC11468_02648): Cytochrome d ubiquinol oxidase subunit 1 [K00425; EC 7.1.1.7]
* cydB (NCTC11468_01220): Cytochrome d ubiquinol oxidase subunit 2 [K00426; EC 7.1.1.7]
* NCTC11468_02647: cytochrome d ubiquinol oxidase, subunit II [K00426; EC 7.1.1.7]
* ybgT (NCTC11468_01221): Predicted outer membrane lipoprotein [K00424; EC 7.1.1.7]
* atpA (NCTC11468_03793): ATP synthase subunit alpha [K02111; EC 7.1.2.2, 7.2.2.1]
* atpD (NCTC11468_03795): ATP synthase subunit beta [K02112; EC 7.1.2.2, 7.2.2.1]
* atpG (NCTC11468_03794): F-ATPase gamma subunit [K02115]
* atpH (NCTC11468_03792): F-type ATPase subunit delta [K02113]
* atpC (NCTC11468_03796): F-ATPase epsilon subunit [K02114]
* atpB (NCTC11468_03789): F-ATPase subunit 6 [K02108]
* atpF (NCTC11468_03791): F-type ATPase subunit b [K02109]
* atpE (NCTC11468_03790): Lipid-binding protein [K02110]
* ppa (NCTC11468_03247): Inorganic pyrophosphatase [K01507; EC 3.6.1.1]
* ppk (NCTC11468_02736): Polyphosphate kinase [K00937; EC 2.7.4.1]

Name of this pathway: Oxidative phosphorylation - Tatumella ptyseos
KEGG pathway tpty00190
Class: Metabolism > Energy metabolism

[Modules complete in this genome]
* Cytochrome bd ubiquinol oxidase (M00153)
* NADH:quinone oxidoreductase, prokaryotes (M00144)
* Succinate dehydrogenase, prokaryotes (M00149)
* Cytochrome o ubiquinol oxidase (M00417)
* F-type ATPase, prokaryotes and chloroplasts (M00157)
